Chloroalkane and chloroalkene degradation - Amycolatopsis rhabdoformis
KEGG pathway arhd00625
Organism: Amycolatopsis rhabdoformis (Prokaryotes > Bacteria > Actinomycetota > Amycolatopsis)
Genes are placed on KEGG's reference pathway by orthology. The organism may not use every step.
Only part of this genome's gene assignments is listed here.
Class: Metabolism > Xenobiotics biodegradation and metabolism

[Reactions]
  Formaldehyde => Formate. Formaldehyde + NAD+ + H2O <=> Formate + NADH + H+ (R00604, EC 1.2.1.46). Catalysed by glutathione-independent formaldehyde dehydrogenase: fdhA (VSH64_16940).
  2-Chloroethanol => Chloroacetaldehyde. 2-Chloroethanol + 2 Ferricytochrome c <=> Chloroacetaldehyde + 2 Ferrocytochrome c + 2 H+ (R05285, EC 1.1.2.8). Catalysed by alcohol dehydrogenase (cytochrome c): VSH64_15835, VSH64_21060.
  Chloroacetaldehyde => Chloroacetic acid. Chloroacetaldehyde + NAD+ + H2O <=> Chloroacetic acid + NADH + H+ (R05286, EC 1.2.1.3). Catalysed by aldehyde dehydrogenase (NAD+): VSH64_10590, VSH64_17150, VSH64_41945.
  trans-3-Chloroallyl aldehyde => trans-3-Chloroacrylic acid. trans-3-Chloroallyl aldehyde + H2O <=> trans-3-Chloroacrylic acid + 2 H+ (R05237, EC 1.2.1.3). Catalysed by aldehyde dehydrogenase (NAD+): VSH64_10590, VSH64_17150, VSH64_41945.
  cis-3-Chloroallyl aldehyde => cis-3-Chloroacrylic acid. cis-3-Chloroallyl aldehyde + H2O <=> cis-3-Chloroacrylic acid + 2 H+ (R05238, EC 1.2.1.3). Catalysed by aldehyde dehydrogenase (NAD+): VSH64_10590, VSH64_17150, VSH64_41945.
